Organism: Homo sapiens
Evidence: text mining, prediction, high-throughput screens or automatic expansion of pathway diagrams; not curated as such by hand

Text-mined or predicted regulation:
1. CDK2 (Cyclin-dependent kinase 2) acts on [this gene product] [NetworKIN; PMID 17570479]
2. GSK3B (Glycogen synthase kinase-3 beta) acts on [this gene product] [NetworKIN; PMID 17570479]
3. MAPK1 (Mitogen-activated protein kinase 1) acts on [this gene product] [NetworKIN; PMID 17570479]
4. MAPK8 (Mitogen-activated protein kinase 8) acts on [this gene product] [NetworKIN; PMID 17570479]
5. PRKCB (Protein kinase C beta type) acts on [this gene product] [NetworKIN; PMID 17570479]
6. E2F4 (Transcription factor E2F4) regulates transcription of [this gene product] [HTRIdb, PAZAR, DoRothEA confidence D; PMID 17531812]
7. Transcription factors without a cited paper, each regulates transcription of [this gene product]: CEBPA, CTCF, EGR1, ESR1, ETS1, GATA3, PRDM14, RUNX1, STAT1 [PAZAR, DoRothEA confidence D]; CEBPZ, IRF3, TFAP2A, ZNF740 [ReMap, DoRothEA confidence D]; EP300 [ENCODE-distal]; FOS [ENCODE-proximal, PAZAR, DoRothEA confidence D]; FOXA1 [HOCOMOCO, JASPAR, PAZAR, DoRothEA confidence C]; FOXP1 [PAZAR, ReMap, DoRothEA confidence B]; NFYB, PBX3, SP1 [ENCODE-proximal]; SMAD3 [RegNetwork, TRED, DoRothEA confidence D]; TFAP2C [JASPAR, PAZAR, DoRothEA confidence C]
8. Phosphorylation at Ser362 by PRKCB [KEA; PMID 17570479]
9. Phosphorylation at Ser838 by CDK2 [KEA; PMID 17570479]; GSK3B [KEA; PMID 17570479]; MAPK1 [KEA; PMID 17570479]; MAPK8 [KEA; PMID 17570479]

Target: ZMYM2
Identifier: Q9UBW7
Protein name: Zinc finger MYM-type protein 2